glycine biosynthesis

Organism: Arabidopsis halleri
Source: AhalleriCyc enzyme list, placed on PMN pathways by enzyme name (computationally predicted pathway/genome database)

Reaction steps:
1. L-glutamate + glyoxylate <=> 2-oxoglutarate + glycine (EC 2.6.1.4; GLYCINE-AMINOTRANSFERASE-RXN)
   enzyme: glycine transaminase, encoded by Ah2G21470, Ah1G27430, Ah3G35320
2. glyoxylate + L-serine <=> glycine + hydroxypyruvate (EC 2.6.1.45; SERINE-GLYOXYLATE-AMINOTRANSFERASE-RXN)
   enzyme: serine-glyoxylate aminotransferase, encoded by Ah3G35320
3. L-threonine <=> glycine + acetaldehyde (EC 4.1.2.48, 4.1.2.5; THREONINE-ALDOLASE-RXN)
   enzyme: threonine aldolase, encoded by Ah1G09200, Ah3G03710
4. L-serine + a tetrahydrofolate <=> glycine + a 5,10-methylenetetrahydrofolate + H2O (EC 2.1.2.1; GLYOHMETRANS-RXN)
   enzyme: 5,10-methylenetetrahydrofolate:glycine hydroxymethyltransferase, encoded by Ah6G29130, Ah6G29170, Ah7G07060, Ah7G00010, Ah7G00340, Ah1G25710, Ah7G31360, Ah7G31420, Ah1G41800, Ah2G11030

Genes (15): Ah2G21470, Ah1G27430, Ah3G35320, Ah1G09200, Ah3G03710, Ah6G29130, Ah6G29170, Ah7G07060, Ah7G00010, Ah7G00340, Ah1G25710, Ah7G31360, Ah7G31420, Ah1G41800, Ah2G11030

Identifier: GLYSYN2-PWY
Pathway class: Glycine Biosynthesis
Linked pathways: L-threonine -> L-threonine biosynthesis; L-serine -> L-serine biosynthesis I
Evidence in the reference record: computational

Summary (from the reference record of this pathway):
In plants, glycine can be generated from at least three routes. One involves serine hydroxymethyltransferase. Serine hydroxymethyltransferase catalyzes a reversible reaction, the interconversion of serine and glycine. The reaction equilibrium slightly favors glycine production. In leaves, during photorespiration when the high concentration of glycine is produced, the reaction is driven towards serine biosynthesis. In roots and other non-photorespiratory tissues, the enzyme more likely contributes to glycine biosynthesis. The Arabidopsis genome has at least five predicted serine hydroxymethyltransferase genes. Two of them have mitochondrial targeting signals, and the other three don't have any organelle targeting signals and probably cytosolic[PMID 10806255]. However, their molecular functions and in vivo roles remain to be characterized. Another route of glycine biosynthesis is via threonine aldolase, which converts threonine to glycine and acetaldehyde. There are two genes in Arabidopsis encoding functional threonine aldolase. Knock-out mutants of THA1 have a 50-fold buildup of threonine and a 50% decrease of glycine content in seedlings. Knock-out mutants of THA2 is lethal. The THA2 mutant can be rescued by overproduction of threonine deaminase, another route of threonine degradation, indicating that over-accumulation of threonine rather than the decrease of glycine causes the lethal phenotype. It also indicates that glycine production via the threonine aldolase route is not essential in Arabidopsis[PMID 17172352]. Glycine can also be produced from glyoxylate by glyoxylate aminotransferase. There are at least two distinct types of glyoxylate aminotransferase activities in plants. One has primarily serine:glyoxylate aminotransferase activity, the other exhibits primarily glutamate:glyoxylate aminotransferase activity. In Arabidopsis, a single gene, AGT1, encodes the former enzyme, whereas two genes AOAT1 (GGAT1) and AOAT2 (GGAT2) are responsible for the later enzyme activity. Mutations of AGT1 or AOAT1 indicate that both genes are important for photorespiration in the peroxisome[PMID 11309139, 12631323].
